Galactose metabolism - Ahniella affigens
KEGG pathway xba00052
Organism: Ahniella affigens (Prokaryotes > Bacteria > other Gammaproteobacteria > Ahniella)
Genes are placed on KEGG's reference pathway by orthology. The organism may not use every step.
Class: Metabolism > Carbohydrate metabolism

[Reactions]
* UDP-alpha-D-galactose <=> UDP-glucose. UDP-glucose <=> UDP-alpha-D-galactose (R00291, EC 5.1.3.2). Catalysed by UDP-glucose 4-epimerase: C7S18_18695.
* D-Tagatose 6-phosphate <=> D-Tagatose 1,6-bisphosphate. D-Tagatose 6-phosphate + ATP <=> D-Tagatose 1,6-bisphosphate + ADP (R03236, EC 2.7.1.11). Catalysed by ATP-dependent phosphofructokinase / diphosphate-dependent phosphofructokinase: C7S18_00400.
* alpha-D-Glucose <=> alpha-D-Glucose 6-phosphate. ATP + alpha-D-Glucose <=> ADP + alpha-D-Glucose 6-phosphate (R01786, EC 2.7.1.2). Catalysed by glucokinase: glk (C7S18_02245).
* Sucrose => D-Glucose + D-Fructose. Sucrose + H2O <=> D-Fructose + D-Glucose (R00801, EC 3.2.1.20). Catalysed by alpha-glucosidase: C7S18_13185, C7S18_14140.
* D-Glucose 1-phosphate <=> UDP-glucose. UTP + D-Glucose 1-phosphate <=> Diphosphate + UDP-glucose (R00289, EC 2.7.7.9). Catalysed by UTP--glucose-1-phosphate uridylyltransferase: galU (C7S18_04915).
* D-Glucose 1-phosphate <=> alpha-D-Glucose 6-phosphate (R00959, EC 5.4.2.2). Catalysed by phosphomannomutase / phosphoglucomutase: C7S18_20435.
